Organism: Homo sapiens

Components:
ZNF3 (Zinc finger protein 3, UniProt P17036)
PRKCI (Protein kinase C iota type, UniProt P41743)
PRKCZ (Protein kinase C zeta type, UniProt Q05513)
LLGL1 (Lethal(2) giant larvae protein homolog 1, UniProt Q15334)
PTPN21 (Tyrosine-protein phosphatase non-receptor type 21, UniProt Q16825)
FLYWCH1 (FLYWCH-type zinc finger-containing protein 1, UniProt Q4VC44)
LLGL2 (LLGL scribble cell polarity complex component 2, UniProt Q6P1M3)
WWC1 (Protein KIBRA, UniProt Q8IX03)
KBTBD8 (Kelch repeat and BTB domain-containing protein 8, UniProt Q8NFY9)
PARD3 (Partitioning defective 3 homolog, UniProt Q8TEW0)
KBTBD7 (Kelch repeat and BTB domain-containing protein 7, UniProt Q8WVZ9)
USP6NL (USP6 N-terminal-like protein, UniProt Q92738)
BEGAIN (Brain-enriched guanylate kinase-associated protein, UniProt Q9BUH8)
PARD6G (Partitioning defective 6 homolog gamma, UniProt Q9BYG4)
PARD6B (Partitioning defective 6 homolog beta, UniProt Q9BYG5)
PARD6A (Partitioning defective 6 homolog alpha, UniProt Q9NPB6)
RGL1 (Ral guanine nucleotide dissociation stimulator-like 1, UniProt Q9NZL6)

hu.MAP: huMAP3_12987.1
Evidence: machine learning method evidence used in automatic assertion (ECO:0008004)

Complex: Predicted complex BEGAIN-FLYWCH1-KBTBD7-KBTBD8 and others
Complex Portal accession: CPX-22762